MapMan bin: RNA processing > RNA surveillance > mRNA deadenylation-dependent decay > mRNA deadenylation > CCR4-NOT complex > component NOT4
Species: Eragrostis curvula
Database: MapMan bin assignment (PLAZA 5.0)
Identifier: 16.4.2.1.2.6
Parent bin: RNA processing > RNA surveillance > mRNA deadenylation-dependent decay > mRNA deadenylation > CCR4-NOT complex

Genes assigned to this bin (3):
- EJB05_44755
- EJB05_44754
- EJB05_32546
